Organism: Elsinoe australis. Proteins placed by automatic annotation (unreviewed entries).

Sub-pathway: chorismate from D-erythrose 4-phosphate and phosphoenolpyruvate
Step 1 of 7: 3-deoxy-7-phosphoheptulonate synthase (EC 2.5.1.54). Genes: B9Z65_8408 (A0A2P7YDP2)
  D-erythrose 4-phosphate + phosphoenolpyruvate + H2O = 7-phospho-2-dehydro-3-deoxy-D-arabino-heptonate + phosphate [RHEA:14717]
Step 6 of 7: 3-phosphoshikimate 1-carboxyvinyltransferase (EC 2.5.1.19); 3-dehydroquinate synthase (EC 4.2.3.4); 3-dehydroquinate dehydratase (EC 4.2.1.10); shikimate dehydrogenase (NADP(+)) (EC 1.1.1.25); shikimate kinase (EC 2.7.1.71). Genes: B9Z65_367 (A0A2P7ZQF8)
  3-phosphoshikimate + phosphoenolpyruvate = 5-O-(1-carboxyvinyl)-3-phosphoshikimate + phosphate [RHEA:21256]
  7-phospho-2-dehydro-3-deoxy-D-arabino-heptonate = 3-dehydroquinate + phosphate [RHEA:21968]
  3-dehydroquinate = 3-dehydroshikimate + H2O [RHEA:21096]
  shikimate + NADP(+) = 3-dehydroshikimate + NADPH + H(+) [RHEA:17737]
  shikimate + ATP = 3-phosphoshikimate + ADP + H(+) [RHEA:13121]
Step 7 of 7: chorismate synthase (EC 4.2.3.5). Genes: B9Z65_3304 (A0A2P7ZY01)
  5-O-(1-carboxyvinyl)-3-phosphoshikimate = chorismate + phosphate [RHEA:21020]

Pathway: chorismate biosynthesis (metabolic intermediate biosynthesis) in Elsinoe australis.
